A KEGG organism pathway
Organism: Mycolicibacterium fortuitum (Prokaryotes > Bacteria > Actinomycetota > Mycolicibacterium)
Projected from a reference pathway through KEGG orthologs, so not all of it need apply to this organism.

## Genes
  htpG (XA26_08980): HtpG [K04079]
  XA26_04400: tRNA-Met [K14230]
  XA26_13610: tRNA-Met [K14230]
  XA26_19690: tRNA-Met [K14230]
  XA26_27360: tRNA-Met [K14230]
  XA26_38600: tRNA-Met [K14230]
  dnaK (XA26_06700): DnaK [K04043]
  XA26_16050: Heat shock protein 60 family chaperone GroEL [K04077; EC 5.6.1.7]
  XA26_52750: Heat shock protein 60 family chaperone GroEL [K04077; EC 5.6.1.7]

This pathway is Integrated stress response (ISR) signaling pathway - Mycolicibacterium fortuitum.
KEGG pathway mft04156
Class: Cellular Processes > Cell growth and death
